# Other glycan degradation - Selenomonas ruminantium subsp. lactilytica
KEGG pathway sri00511
Organism: Selenomonas ruminantium subsp. lactilytica (Prokaryotes > Bacteria > other Bacillota > Selenomonas)
Genes are placed on KEGG's reference pathway by orthology. The organism may not use every step.
Class: Metabolism > Glycan biosynthesis and metabolism

[Genes]
lacZ (SELR_24330): putative beta-galactosidase [K01190; EC 3.2.1.23]
